Organism: Chenopodium quinoa
Source: MapMan bin assignment (PLAZA 5.0)

Genes assigned to this bin (4):
AUR62011210, AUR62011211, AUR62013276, AUR62013277

MapMan bin: Amino acid metabolism > biosynthesis > shikimate family > phenylalanine and tyrosine > arogenate dehydrogenase (ADH)
Identifier: 4.1.5.2.3
Parent bin: Amino acid metabolism > biosynthesis > shikimate family > phenylalanine and tyrosine
